Terpenoid backbone biosynthesis in Paraburkholderia fungorum
Subsystem of Paraburkholderia_fungorum_MAG_04_testmultiplegenomes (TheMEMOLab/SalmonMicrobialGenomeAtlas_SMGA), a genome-scale metabolic model of Paraburkholderia fungorum. It holds 17 reactions and 15 genes.

1. 1-deoxy-D-xylulose 5-phosphate synthase, EC 2.2.1.7
   Glyceraldehyde 3-phosphate + H+ + Pyruvate -> CO2 + 1-deoxy-D-xylulose 5-phosphate  (cytosol)
   Genes: Paraburkholderia_fungorum_MAG_04__testmultiplegenomes.RAST.CDS.9149

2. 1-deoxy-D-xylulose reductoisomerase, reversible
   1-deoxy-D-xylulose 5-phosphate + H+ + NADPH <-> 2-C-methyl-D-erythritol 4-phosphate + NADP+  (cytosol)
   Genes: Paraburkholderia_fungorum_MAG_04__testmultiplegenomes.RAST.CDS.7539

3. 2-C-methyl-D-erythritol 4-phosphate cytidylyltransferase, EC 2.7.7.60
   2-C-methyl-D-erythritol 4-phosphate + CTP + H+ -> 4-(cytidine 5-diphospho)-2-C-methyl-D-erythritol + Diphosphate  (cytosol)
   Genes: Paraburkholderia_fungorum_MAG_04__testmultiplegenomes.RAST.CDS.1179

4. 4-(cytidine 5-diphospho)-2-C-methyl-D-erythritol kinase, EC 2.7.1.148
   4-(cytidine 5-diphospho)-2-C-methyl-D-erythritol + ATP -> 2-phospho-4-(cytidine 5-diphospho)-2-C-methyl-D-erythritol + ADP + H+  (cytosol)
   Genes: Paraburkholderia_fungorum_MAG_04__testmultiplegenomes.RAST.CDS.6314

5. 2-C-methyl-D-erythritol 2,4-cyclodiphosphate synthase, EC 4.6.1.12
   2-phospho-4-(cytidine 5-diphospho)-2-C-methyl-D-erythritol -> 2-C-methyl-D-erythritol 2,4-cyclodiphosphate + CMP  (cytosol)
   Genes: Paraburkholderia_fungorum_MAG_04__testmultiplegenomes.RAST.CDS.1178

6. 2C-methyl-D-erythritol 2,4 cyclodiphosphate dehydratase
   2-C-methyl-D-erythritol 2,4-cyclodiphosphate + NADH -> 1-hydroxy-2-methyl-2-(E)-butenyl 4-diphosphate + H2O + NAD+  (cytosol)

7. 1-hydroxy-2-methyl-2-(E)-butenyl 4-diphosphate reductase (dmpp), EC 1.17.1.2
   1-hydroxy-2-methyl-2-(E)-butenyl 4-diphosphate + H+ + NADH -> Dimethylallyl diphosphate + H2O + NAD+  (cytosol)
   Genes: Paraburkholderia_fungorum_MAG_04__testmultiplegenomes.RAST.CDS.8803 or Paraburkholderia_fungorum_MAG_04__testmultiplegenomes.RAST.CDS.8939

8. isopentenyl-diphosphateNAD(P)+ oxidoreductase
   1-hydroxy-2-methyl-2-(E)-butenyl 4-diphosphate + H+ + NADPH -> H2O + Isopentenyl diphosphate + NADP+  (cytosol)
   Genes: Paraburkholderia_fungorum_MAG_04__testmultiplegenomes.RAST.CDS.8939 or Paraburkholderia_fungorum_MAG_04__testmultiplegenomes.RAST.CDS.8803

9. geranylgeranyltranstransferase, EC 2.5.1.81
   2-trans,6-trans,10-trans-geranylgeranyl diphosphate(3-) + Isopentenyl diphosphate -> all-trans-Pentaprenyl diphosphate + Diphosphate  (cytosol)
   Genes: Paraburkholderia_fungorum_MAG_04__testmultiplegenomes.RAST.CDS.581

10. trans-pentaprenyltranstransferase, EC 2.5.1.-
   Isopentenyl diphosphate + all-trans-Pentaprenyl diphosphate -> all-trans-Hexaprenyl diphosphate + Diphosphate  (cytosol)
   Genes: Paraburkholderia_fungorum_MAG_04__testmultiplegenomes.RAST.CDS.581

11. trans-hexaprenyltranstransferase, EC 2.5.1.-
   all-trans-Hexaprenyl diphosphate + Isopentenyl diphosphate -> all-trans-Heptaprenyl diphosphate + Diphosphate  (cytosol)
   Genes: Paraburkholderia_fungorum_MAG_04__testmultiplegenomes.RAST.CDS.581

12. di-trans,poly-cis-Decaprenyl-diphosphate:isopentenyl-diphosphate
   7 Isopentenyl diphosphate + trans,trans,cis-Geranylgeranyl diphosphate -> 7 Diphosphate + Undecaprenyl diphosphate  (cytosol)

13. 1-Deoxy-D-xylulose kinase, EC 2.7.1
   ATP + 1-deoxy-D-xylulose -> ADP + 1-deoxy-D-xylulose 5-phosphate + H+  (cytosol)
   Genes: Paraburkholderia_fungorum_MAG_04__testmultiplegenomes.RAST.CDS.5351 or Paraburkholderia_fungorum_MAG_04__testmultiplegenomes.RAST.CDS.8687 or Paraburkholderia_fungorum_MAG_04__testmultiplegenomes.RAST.CDS.8667 or Paraburkholderia_fungorum_MAG_04__testmultiplegenomes.RAST.CDS.8680

14. geranylgeranyltransferase
   2 2-trans,6-trans,10-trans-geranylgeranyl diphosphate(3-) <-> Prephytoene diphosphate + Diphosphate  (cytosol)
   Genes: Paraburkholderia_fungorum_MAG_04__testmultiplegenomes.RAST.CDS.1171 or Paraburkholderia_fungorum_MAG_04__testmultiplegenomes.RAST.CDS.8948

15. geranylgeranyltransferase
   Prephytoene diphosphate <-> Phytoene + Diphosphate  (cytosol)
   Genes: Paraburkholderia_fungorum_MAG_04__testmultiplegenomes.RAST.CDS.8948 or Paraburkholderia_fungorum_MAG_04__testmultiplegenomes.RAST.CDS.1171

16. geranylgeranyltransferase
   Prephytoene diphosphate <-> 15-cis-Phytoene + Diphosphate  (cytosol)
   Genes: Paraburkholderia_fungorum_MAG_04__testmultiplegenomes.RAST.CDS.8948 or Paraburkholderia_fungorum_MAG_04__testmultiplegenomes.RAST.CDS.1171

17. solanesyl-diphosphate:4-hydroxybenzoate nonaprenyltransferase
   4-hydroxybenzoate + all-trans-Nonaprenyl diphosphate; solanesyl diphosphate <-> Nonaprenyl-4-hydroxybenzoate + Diphosphate  (cytosol)
   Genes: Paraburkholderia_fungorum_MAG_04__testmultiplegenomes.RAST.CDS.1079